A KEGG organism pathway
Organism: Clostridium hylemonae (Prokaryotes > Bacteria > Clostridia > Lachnoclostridium)
Genes are placed on KEGG's reference pathway by orthology. The organism may not use every step.

## Reaction sequence 1 (genes listed for only part of it)
Step 1: UDP-N-acetyl-alpha-D-glucosamine => UDP-N-acetyl-2-amino-2-deoxy-D-glucuronate. UDP-N-acetyl-alpha-D-glucosamine + 2 NAD+ + H2O <=> UDP-N-acetyl-2-amino-2-deoxy-D-glucuronate + 2 NADH + 2 H+ (R00421, EC 1.1.1.136). Catalysed by UDP-N-acetyl-D-glucosamine dehydrogenase: CE91St63_12260.
Step 2: UDP-N-acetyl-2-amino-2-deoxy-D-glucuronate => UDP-2-acetamido-2-deoxy-alpha-D-ribo-hex-3-uluronate. UDP-N-acetyl-2-amino-2-deoxy-D-glucuronate + NAD+ <=> UDP-2-acetamido-2-deoxy-alpha-D-ribo-hex-3-uluronate + NADH + H+ (R10140, EC 1.1.1.335). Catalysed by UDP-N-acetyl-2-amino-2-deoxyglucuronate dehydrogenase: CE91St63_12270.
Step 3: UDP-2-acetamido-2-deoxy-alpha-D-ribo-hex-3-uluronate => UDP-2-acetamido-3-amino-2,3-dideoxy-alpha-D-glucuronate. UDP-2-acetamido-2-deoxy-alpha-D-ribo-hex-3-uluronate + L-Glutamate <=> UDP-2-acetamido-3-amino-2,3-dideoxy-alpha-D-glucuronate + 2-Oxoglutarate (R10141, EC 2.6.1.98). Catalysed by UDP-2-acetamido-2-deoxy-ribo-hexuluronate aminotransferase: CE91St63_12320.
Step 4: UDP-2-acetamido-3-amino-2,3-dideoxy-alpha-D-glucuronate => UDP-2,3-diacetamido-2,3-dideoxy-alpha-D-glucuronate. Reaction R10100. No gene is listed for this step.
Step 5: UDP-2,3-diacetamido-2,3-dideoxy-alpha-D-glucuronate => UDP-2,3-diacetamido-2,3-dideoxy-alpha-D-mannuronate. Reaction R09600. No gene is listed for this step.

## Reaction sequence 2 (genes listed for only part of it)
Step 1: Sedoheptulose 7-phosphate <=> D-glycero-alpha-D-manno-Heptose 7-phosphate (R09769, EC 5.3.1.28). Catalysed by D-sedoheptulose 7-phosphate isomerase: CE91St63_29540.
Step 2: D-glycero-alpha-D-manno-Heptose 7-phosphate => D-glycero-alpha-D-manno-Heptose 1,7-bisphosphate. D-glycero-alpha-D-manno-Heptose 7-phosphate + ATP <=> D-glycero-alpha-D-manno-Heptose 1,7-bisphosphate + ADP (R09770, EC 2.7.1.168). Catalysed by D-glycero-alpha-D-manno-heptose-7-phosphate kinase: CE91St63_29560.
Step 3: D-glycero-alpha-D-manno-Heptose 1,7-bisphosphate => D-glycero-alpha-D-manno-Heptose 1-phosphate. Reaction R09771. No gene is listed for this step.
Step 4: D-glycero-alpha-D-manno-Heptose 1-phosphate => GDP-D-glycero-alpha-D-manno-heptose. Reaction R09772. No gene is listed for this step.

## Reaction sequence 3 (genes listed for only part of it)
Step 1: GDP-mannose => GDP-4-dehydro-6-deoxy-D-mannose. Reaction R00888. No gene is listed for this step.
Step 2: GDP-4-dehydro-6-deoxy-D-mannose => GDP-6-deoxy-D-mannose. GDP-6-deoxy-D-mannose + NAD+ <=> GDP-4-dehydro-6-deoxy-D-mannose + NADH + H+ (R03397, EC 1.1.1.281). Catalysed by GDP-4-dehydro-6-deoxy-D-mannose reductase: gca (CE91St63_29530). Alternatively: GDP-6-deoxy-D-mannose + NADP+ <=> GDP-4-dehydro-6-deoxy-D-mannose + NADPH + H+ (R03399, EC 1.1.1.281). Catalysed by GDP-4-dehydro-6-deoxy-D-mannose reductase: gca.

## Further reactions
- Sedoheptulose 7-phosphate <=> D-glycero-beta-D-manno-Heptose 7-phosphate (R05645, EC 5.3.1.28). Catalysed by D-sedoheptulose 7-phosphate isomerase: CE91St63_29540.
- dTDP-4-dehydro-beta-L-rhamnose => dTDP-L-rhamnose. dTDP-L-rhamnose + NADP+ <=> dTDP-4-dehydro-beta-L-rhamnose + NADPH + H+ (R02777, EC 1.1.1.133). Catalysed by dTDP-4-dehydrorhamnose reductase: CE91St63_18230.
- UDP-2-acetamido-4-dehydro-2,6-dideoxyglucose => UDP-2-acetamido-4-amino-2,4,6-trideoxy-D-galactose. UDP-2-acetamido-4-dehydro-2,6-dideoxyglucose + L-Glutamate <=> UDP-2-acetamido-4-amino-2,4,6-trideoxy-D-galactose + 2-Oxoglutarate (R13442, EC 2.6.1.-). Catalysed by UDP-4-amino-4,6-dideoxy-N-acetyl-beta-L-altrosamine / UDP-2-acetamido-4-dehydro-2,6-dideoxyglucose transaminase: CE91St63_12220.
- N-Acetylneuraminate => N-Acetyl-D-mannosamine. N-Acetylneuraminate <=> N-Acetyl-D-mannosamine + Pyruvate (R01811, EC 4.1.3.3). Catalysed by N-acetylneuraminate lyase: CE91St63_07670.

The pathway described above: O-Antigen nucleotide sugar biosynthesis - Clostridium hylemonae
KEGG pathway chyl00541
Class: Metabolism > Glycan biosynthesis and metabolism
